One subsystem of AGORA2 Prevotella buccae D17, a genome-scale metabolic model of Prevotella buccae D17, version 2.01: 4 reactions and 1 gene.
Reactions are grouped by the subsystem they have in other AGORA2 strains.

- H2O + O2 + Paraxanthine -> 1,7-Dimethyluric acid + Hydrogen peroxide in the cytoplasm. 1,7-dimethylxanthine:oxygen oxidoreductase, encoded by WP_004341176.1.
- 1-Methylxanthine + H2O + O2 -> 1-Methyluric acid + Hydrogen peroxide in the cytoplasm. 1-methylxanthine:oxygen oxidoreductase, encoded by WP_004341176.1.
- 3,7-Dimethylxanthine + H2O + O2 -> 3,7-Dimethyluric acid + Hydrogen peroxide in the cytoplasm. 3,7-dimethylxanthine:oxygen oxidoreductase, encoded by WP_004341176.1.
- 7-Methylxanthine + H2O + O2 -> 7-Methyluric acid + Hydrogen peroxide in the cytoplasm. 7-methylxanthine:oxygen oxidoreductase, encoded by WP_004341176.1.

Subsystem: Caffeine metabolism